Biotin biosynthesis in Anoxybacteroides amylolyticum

Class: Cofactor biosynthesis. Proteins placed by automatic annotation (unreviewed entries).

Sub-pathway: 7,8-diaminononanoate from 8-amino-7-oxononanoate (SAM route)
Step 1 of 1: adenosylmethionine--8-amino-7-oxononanoate transaminase (EC 2.6.1.62). Genes: bioA (GFC30_596, A0A167TKB6)
  (8S)-8-amino-7-oxononanoate + S-adenosyl-L-methionine = S-adenosyl-4-methylsulfanyl-2-oxobutanoate + (7R,8S)-7,8-diammoniononanoate [RHEA:16861]

Sub-pathway: biotin from 7,8-diaminononanoate
Step 1 of 2: dethiobiotin synthase (EC 6.3.3.3). Genes: bioD (GFC30_595, A0A160F2W3)
  (7R,8S)-7,8-diammoniononanoate + CO2 + ATP = (4R,5S)-dethiobiotin + ADP + phosphate + 3 H(+) [RHEA:15805]
  (7R,8S)-8-amino-7-(carboxyamino)nonanoate + ATP = (4R,5S)-dethiobiotin + ADP + phosphate + H(+) [RHEA:63684]
Step 2 of 2: biotin synthase (EC 2.8.1.6). Genes: bioB (GFC30_1853, A0A160F6R4)
  (4R,5S)-dethiobiotin + (sulfur carrier)-SH + 2 reduced [2Fe-2S]-[ferredoxin] + 2 S-adenosyl-L-methionine = (sulfur carrier)-H + biotin + 2 5'-deoxyadenosine + 2 L-methionine + 2 oxidized [2Fe-2S]-[ferredoxin] [RHEA:22060]

Not placed at a step:
Member: malonyl-[acyl-carrier protein] O-methyltransferase (EC 2.1.1.197). Genes: bioC (GFC30_2301, A0A167TJF9)
  malonyl-[ACP] + S-adenosyl-L-methionine = malonyl-[ACP] methyl ester + S-adenosyl-L-homocysteine [RHEA:17105]
Member: 8-amino-7-oxononanoate synthase (EC 2.3.1.47). Genes: bioF (GFC30_2303, A0A167TJS5)
  6-carboxyhexanoyl-[ACP] + L-alanine + H(+) = (8S)-8-amino-7-oxononanoate + holo-[ACP] + CO2 [RHEA:42288]
